L-tryptophan biosynthesis in Nocardia speluncae

Class: Amino-acid biosynthesis. Proteins placed by automatic annotation (unreviewed entries).

Sub-pathway: L-tryptophan from chorismate
Step 1 of 5: anthranilate synthase (EC 4.1.3.27). Genes: trpE (HGA13_26155, A0A846XMH4)
  chorismate + L-glutamine = anthranilate + pyruvate + L-glutamate + H(+) [RHEA:21732]
Step 2 of 5: anthranilate phosphoribosyltransferase (EC 2.4.2.18). Genes: trpD (HGA13_26830, A0A846XPP0)
  N-(5-phospho-beta-D-ribosyl)anthranilate + diphosphate = 5-phospho-alpha-D-ribose 1-diphosphate + anthranilate [RHEA:11768]
Step 3 of 5: phosphoribosylanthranilate isomerase (EC 5.3.1.24). Genes: trpF (HGA13_26890, A0A846XK66)
  N-(5-phospho-beta-D-ribosyl)anthranilate = 1-(2-carboxyphenylamino)-1-deoxy-D-ribulose 5-phosphate [RHEA:21540]
Step 4 of 5: indole-3-glycerol-phosphate synthase (EC 4.1.1.48). Genes: trpC (HGA13_26145, A0A846XPS4)
  1-(2-carboxyphenylamino)-1-deoxy-D-ribulose 5-phosphate + H(+) = (1S,2R)-1-C-(indol-3-yl)glycerol 3-phosphate + CO2 + H2O [RHEA:23476]
Step 5 of 5: tryptophan synthase (EC 4.2.1.20). Genes: trpB (HGA13_09700, A0A846XBM4), trpA (HGA13_26135, A0A846XJN5), trpB (HGA13_26140, A0A846XKJ3)
  (1S,2R)-1-C-(indol-3-yl)glycerol 3-phosphate + L-serine = D-glyceraldehyde 3-phosphate + L-tryptophan + H2O [RHEA:10532]
